Terpenoid backbone biosynthesis - Ilumatobacter coccineus
KEGG pathway aym00900
Organism: Ilumatobacter coccineus (Prokaryotes > Bacteria > Actinomycetota > Ilumatobacter)
Projected from a reference pathway through KEGG orthologs, so not all of it need apply to this organism.
Only part of this genome's gene assignments is listed here.
Class: Metabolism > Metabolism of terpenoids and polyketides

Terpenoids, also known as isoprenoids, are a large class of natural products consisting of isoprene (C5) units. There are two biosynthetic pathways, the mevalonate pathway and the non-mevalonate pathway or the MEP/DOXP pathway, for the terpenoid building blocks: isopentenyl diphosphate (IPP) and dimethylallyl diphosphate (DMAPP). The action of prenyltransferases then generates higher-order building blocks: geranyl diphosphate (GPP), farsenyl diphosphate (FPP), and geranylgeranyl diphosphate (GGPP), which are the precursors of monoterpenoids (C10), sesquiterpenoids (C15), and diterpenoids (C20), respectively. Condensation of these building blocks gives rise to the precursors of sterols (C30) and carotenoids (C40). The MEP/DOXP pathway is absent in higher animals and fungi, but in green plants the MEP/DOXP and mevalonate pathways co-exist in separate cellular compartments. The MEP/DOXP pathway, operating in the plastids, is responsible for the formation of essential oil monoterpenes and linalyl acetate, some sesquiterpenes, diterpenes, and carotenoids and phytol. The mevalonate pathway, operating in the cytosol, gives rise to triterpenes, sterols, and most sesquiterpenes.

C5 isoprenoid biosynthesis, non-mevalonate pathway (module M00096, partly present)
(1) D-Glyceraldehyde 3-phosphate + Pyruvate <=> 1-Deoxy-D-xylulose 5-phosphate. Pyruvate + D-Glyceraldehyde 3-phosphate <=> 1-Deoxy-D-xylulose 5-phosphate + CO2 (R05636, EC 2.2.1.7). Catalysed by 1-deoxy-D-xylulose-5-phosphate synthase: dxs (YM304_12280).
(2) 1-Deoxy-D-xylulose 5-phosphate => 2-C-Methyl-D-erythritol 4-phosphate. 2-C-Methyl-D-erythritol 4-phosphate + NADP+ <=> 1-Deoxy-D-xylulose 5-phosphate + NADPH + H+ (R05688, EC 1.1.1.267). Catalysed by 1-deoxy-D-xylulose-5-phosphate reductoisomerase: dxr (YM304_27440).
(3) 2-C-Methyl-D-erythritol 4-phosphate => 4-(Cytidine 5'-diphospho)-2-C-methyl-D-erythritol. 2-C-Methyl-D-erythritol 4-phosphate + CTP <=> 4-(Cytidine 5'-diphospho)-2-C-methyl-D-erythritol + Diphosphate (R05633, EC 2.7.7.60). Catalysed by 2-C-methyl-D-erythritol 4-phosphate cytidylyltransferase: ispD (YM304_04650).
(4) 4-(Cytidine 5'-diphospho)-2-C-methyl-D-erythritol => 2-Phospho-4-(cytidine 5'-diphospho)-2-C-methyl-D-erythritol. 4-(Cytidine 5'-diphospho)-2-C-methyl-D-erythritol + ATP <=> 2-Phospho-4-(cytidine 5'-diphospho)-2-C-methyl-D-erythritol + ADP (R05634, EC 2.7.1.148). Catalysed by 4-diphosphocytidyl-2-C-methyl-D-erythritol kinase: ispE (YM304_33060).
(5) 2-Phospho-4-(cytidine 5'-diphospho)-2-C-methyl-D-erythritol => 2-C-Methyl-D-erythritol 2,4-cyclodiphosphate. 2-Phospho-4-(cytidine 5'-diphospho)-2-C-methyl-D-erythritol <=> 2-C-Methyl-D-erythritol 2,4-cyclodiphosphate + CMP (R05637, EC 4.6.1.12). Catalysed by 2-C-methyl-D-erythritol 2,4-cyclodiphosphate synthase: ispF (YM304_04660).
(6) 2-C-Methyl-D-erythritol 2,4-cyclodiphosphate => 1-Hydroxy-2-methyl-2-butenyl 4-diphosphate. 2-C-Methyl-D-erythritol 2,4-cyclodiphosphate + 2 Reduced ferredoxin <=> 1-Hydroxy-2-methyl-2-butenyl 4-diphosphate + H2O + 2 Oxidized ferredoxin (R08689, EC 1.17.7.1). Catalysed by (E)-4-hydroxy-3-methylbut-2-enyl-diphosphate synthase: ispG (YM304_27420). Alternatively: 1-Hydroxy-2-methyl-2-butenyl 4-diphosphate + H2O + Oxidized flavodoxin <=> 2-C-Methyl-D-erythritol 2,4-cyclodiphosphate + Reduced flavodoxin (R10859, EC 1.17.7.3). Catalysed by (E)-4-hydroxy-3-methylbut-2-enyl-diphosphate synthase: ispG.
(7) 1-Hydroxy-2-methyl-2-butenyl 4-diphosphate => Isopentenyl diphosphate. 1-Hydroxy-2-methyl-2-butenyl 4-diphosphate + 2 Reduced ferredoxin + 2 H+ <=> Isopentenyl diphosphate + 2 Oxidized ferredoxin + H2O (R05884, EC 1.17.7.4). Catalysed by 4-hydroxy-3-methylbut-2-en-1-yl diphosphate reductase: ispH (YM304_25520).
(8) Isopentenyl diphosphate <=> Dimethylallyl diphosphate. Reaction R01123.

C10-C20 isoprenoid biosynthesis, bacteria (module M00364, partly present)
(1) Dimethylallyl diphosphate + Isopentenyl diphosphate => Geranyl diphosphate. Dimethylallyl diphosphate + Isopentenyl diphosphate <=> Diphosphate + Geranyl diphosphate (R01658, EC 2.5.1.1). Catalysed by geranylgeranyl diphosphate synthase, type I: crtE (YM304_37400).
(2) Geranyl diphosphate + Isopentenyl diphosphate => trans,trans-Farnesyl diphosphate. Geranyl diphosphate + Isopentenyl diphosphate <=> Diphosphate + trans,trans-Farnesyl diphosphate (R02003, EC 2.5.1.10). Catalysed by geranylgeranyl diphosphate synthase, type I: crtE.
(3) trans,trans-Farnesyl diphosphate + Isopentenyl diphosphate => Geranylgeranyl diphosphate. trans,trans-Farnesyl diphosphate + Isopentenyl diphosphate <=> Diphosphate + Geranylgeranyl diphosphate (R02061, EC 2.5.1.29). Catalysed by geranylgeranyl diphosphate synthase, type I: crtE.

Further reactions
  Acetyl-CoA <=> Acetoacetyl-CoA. 2 Acetyl-CoA <=> CoA + Acetoacetyl-CoA (R00238, EC 2.3.1.9). Catalysed by acetyl-CoA C-acetyltransferase: YM304_01800, YM304_10530, YM304_12210, YM304_13480, YM304_15410, YM304_32270, YM304_37130.
  1-Hydroxy-2-methyl-2-butenyl 4-diphosphate => Dimethylallyl diphosphate. Dimethylallyl diphosphate + 2 Oxidized ferredoxin + H2O <=> 1-Hydroxy-2-methyl-2-butenyl 4-diphosphate + 2 Reduced ferredoxin + 2 H+ (R08210, EC 1.17.7.4). Catalysed by 4-hydroxy-3-methylbut-2-en-1-yl diphosphate reductase: ispH.
